Dimethylallyl diphosphate biosynthesis in Chelydra serpentina

Class: Isoprenoid biosynthesis. Proteins placed by automatic annotation (unreviewed entries).

Sub-pathway: dimethylallyl diphosphate from isopentenyl diphosphate
Step 1 of 1: isopentenyl-diphosphate Delta-isomerase (EC 5.3.3.2). Genes: ENSCSRG00000016258.1 (A0A8C3T0K8)
  isopentenyl diphosphate = dimethylallyl diphosphate [RHEA:23284]
